EMBL GEMs Kineosphaera limosa NBRC 100340: Cell Envelope Biosynthesis
Organism: Kineosphaera limosa NBRC 100340
95 reactions and 43 genes.
The model file names no subsystems; reactions are grouped by the subsystem or pathway that their identifiers have in BiGG, VMH, KEGG or MetaCyc, so a group may be only a fragment of its pathway.

reaction | equation | compartment | EC | gene rule | PMID
3OAR40: 3-oxoacyl-[acyl-carrier-protein] reductase (n-C4:0) | Acetoacetyl-ACP + H+ + NADPH <-> (3R)-3-Hydroxyacyl-[acyl-carrier protein] + NADP+ | cytosol | 1.1.1.100 | WP_006593139.1 or WP_006593209.1 | -
3HAD40: 3-hydroxyacyl-[acyl-carrier-protein] dehydratase (n-C4:0) | (3R)-3-Hydroxyacyl-[acyl-carrier protein] -> But-2-enoyl-[acyl-carrier protein] + H2O | cytosol | 4.2.1.58 | - | -
EAR40x: Enoyl-[acyl-carrier-protein] reductase (NADH) (n-C4:0) | But-2-enoyl-[acyl-carrier protein] + H+ + NADH -> Butyryl-ACP (n-C4:0ACP) + NAD+ | cytosol | 2.3.1.- | WP_006591728.1 | -
3OAS60: 3-oxoacyl-[acyl-carrier-protein] synthase (n-C6:0) | Butyryl-ACP (n-C4:0ACP) + H+ + Malonyl-[acyl-carrier protein] -> 3-Oxohexanoyl-[acyl-carrier protein] + Acyl carrier protein + CO2 | cytosol | 2.3.1.86 | WP_006591658.1 | -
3OAR60: 3-oxoacyl-[acyl-carrier-protein] reductase (n-C6:0) | 3-Oxohexanoyl-[acyl-carrier protein] + H+ + NADPH <-> (R)-3-Hydroxyhexanoyl-[acyl-carrier protein] + NADP+ | cytosol | 2.3.1.86 | WP_006593139.1 or WP_006593209.1 | -
3HAD60: 3-hydroxyacyl-[acyl-carrier-protein] dehydratase (n-C6:0) | (R)-3-Hydroxyhexanoyl-[acyl-carrier protein] -> H2O + Trans-Hex-2-enoyl-[acyl-carrier protein] | cytosol | 4.2.1.59 | - | -
EAR60x: Enoyl-[acyl-carrier-protein] reductase (NADH) (n-C6:0) | H+ + NADH + Trans-Hex-2-enoyl-[acyl-carrier protein] -> Hexanoyl-ACP (n-C6:0ACP) + NAD+ | cytosol | 2.3.1.- | WP_006591728.1 | -
3OAS80: 3-oxoacyl-[acyl-carrier-protein] synthase (n-C8:0) | H+ + Hexanoyl-ACP (n-C6:0ACP) + Malonyl-[acyl-carrier protein] -> 3-Oxooctanoyl-[acyl-carrier protein] + Acyl carrier protein + CO2 | cytosol | 2.3.1.86 | WP_006591658.1 | -
3OAR80: 3-oxoacyl-[acyl-carrier-protein] reductase (n-C8:0) | 3-Oxooctanoyl-[acyl-carrier protein] + H+ + NADPH <-> (R)-3-Hydroxyoctanoyl-[acyl-carrier protein] + NADP+ | cytosol | 2.3.1.86 | WP_006593139.1 or WP_006593209.1 | -
AACPS1: Acyl-[acyl-carrier-protein] synthetase (n-C14:0) | Acyl carrier protein + ATP + Tetradecanoate (n-C14:0) -> AMP + Myristoyl-ACP (n-C14:0ACP) + Diphosphate | cytosol | 6.2.1.20 | WP_006592865.1 | -
3OAS160: 3-oxoacyl-[acyl-carrier-protein] synthase (n-C16:0) | H+ + Malonyl-[acyl-carrier protein] + Myristoyl-ACP (n-C14:0ACP) -> 3-Oxohexadecanoyl-[acyl-carrier protein] + Acyl carrier protein + CO2 | cytosol | 2.3.1.86 | WP_006591658.1 | -
3OAR160: 3-oxoacyl-[acyl-carrier-protein] reductase (n-C16:0) | 3-Oxohexadecanoyl-[acyl-carrier protein] + H+ + NADPH <-> R-3-hydroxypalmitoyl-[acyl-carrier protein] + NADP+ | cytosol | 2.3.1.86 | WP_006593139.1 or WP_006593209.1 | -
3HAD160: 3-hydroxyacyl-[acyl-carrier-protein] dehydratase (n-C16:0) | R-3-hydroxypalmitoyl-[acyl-carrier protein] -> H2O + Trans-Hexadec-2-enoyl-[acyl-carrier protein] | cytosol | 4.2.1.59 | - | -
EAR160x: Enoyl-[acyl-carrier-protein] reductase (NADH) (n-C16:0) | H+ + NADH + Trans-Hexadec-2-enoyl-[acyl-carrier protein] -> NAD+ + Palmitoyl-ACP (n-C16:0ACP) | cytosol | 1.3.1.9 | WP_006591728.1 | -
3OAS180: 3-oxoacyl-[acyl-carrier-protein] synthase (n-C18:0) | H+ + Malonyl-[acyl-carrier protein] + Palmitoyl-ACP (n-C16:0ACP) -> 3-Oxooctadecanoyl-[acyl-carrier protein] + Acyl carrier protein + CO2 | cytosol | 2.3.1.41 | WP_006591658.1 | -
3OAR180: 3-oxoacyl-[acyl-carrier-protein] reductase (n-C18:0) | 3-Oxooctadecanoyl-[acyl-carrier protein] + H+ + NADPH <-> (R)-3-Hydroxyoctadecanoyl-[acyl-carrier protein] + NADP+ | cytosol | 1.1.1.100 | WP_006593139.1 or WP_006593209.1 | -
3HAD180: 3-hydroxyacyl-[acyl-carrier-protein] dehydratase (n-C18:0) | (R)-3-Hydroxyoctadecanoyl-[acyl-carrier protein] -> H2O + Trans-octadec-2-enoyl-[acyl-carrier protein] | cytosol | 4.2.1.61 | - | -
EAR180x: Enoyl-[acyl-carrier-protein] reductase (NADH) (n-C18:0) | H+ + NADH + Trans-octadec-2-enoyl-[acyl-carrier protein] -> NAD+ + Octadecanoyl-ACP (n-C18:0ACP) | cytosol | 1.3.1.9 | WP_006591728.1 | -
AACPS2: Acyl-[acyl-carrier-protein] synthetase  (n-C14:1) | Acyl carrier protein + ATP + Tetradecenoate (n-C14:1) -> AMP + Diphosphate + Cis-tetradec-7-enoyl-[acyl-carrier protein] (n-C14:1) | cytosol | 6.2.1.20 | WP_006592865.1 | -
AACPS3: Acyl-[acyl-carrier-protein] synthetase  (n-C16:0) | Acyl carrier protein + ATP + Hexadecanoate (n-C16:0) -> AMP + Palmitoyl-ACP (n-C16:0ACP) + Diphosphate | cytosol | 6.2.1.20 | WP_006592865.1 | -
AACPS4: Acyl-[acyl-carrier-protein] synthetase  (n-C16:1) | Acyl carrier protein + ATP + Hexadecenoate (n-C16:1) -> AMP + Cis-hexadec-9-enoyl-[acyl-carrier protein] (n-C16:1) + Diphosphate | cytosol | - | WP_006592865.1 | -
3OAS181: 3-oxoacyl-[acyl-carrier-protein] synthase (n-C18:1) | H+ + Cis-hexadec-9-enoyl-[acyl-carrier protein] (n-C16:1) + Malonyl-[acyl-carrier protein] -> 3-oxo-cis-vacc-11-enoyl-[acyl-carrier protein] + Acyl carrier protein + CO2 | cytosol | 2.3.1.179 | WP_006591658.1 | -
3OAR181: 3-oxoacyl-[acyl-carrier-protein] reductase (n-C18:1) | 3-oxo-cis-vacc-11-enoyl-[acyl-carrier protein] + H+ + NADPH -> (R)-3-hydroxy-cis-vacc-11-enoyl-[acyl-carrier protein] + NADP+ | cytosol | 1.1.1.100 | WP_006593139.1 or WP_006593209.1 | -
3HAD181: 3-hydroxyacyl-[acyl-carrier-protein] dehydratase (n-C18:1) | (R)-3-hydroxy-cis-vacc-11-enoyl-[acyl-carrier protein] -> H2O + Trans-3-cis-11-vacceoyl-[acyl-carrier protein] | cytosol | 4.2.1.61 | - | -
EAR181x: Enoyl-[acyl-carrier-protein] reductase (NADH) (n-C18:1) | H+ + NADH + Trans-3-cis-11-vacceoyl-[acyl-carrier protein] -> NAD+ + Cis-octadec-11-enoyl-[acyl-carrier protein] (n-C18:1) | cytosol | 1.3.1.9 | WP_006591728.1 | -
AACPS5: Acyl-[acyl-carrier-protein] synthetase  (n-C18:1) | Acyl carrier protein + ATP + Octadecenoate (n-C18:1) -> AMP + Cis-octadec-11-enoyl-[acyl-carrier protein] (n-C18:1) + Diphosphate | cytosol | - | WP_006592865.1 | -
AACPS6: Acyl-[acyl-carrier-protein] synthetase  (n-C18:0) | Acyl carrier protein + ATP + Octadecanoate (n-C18:0) -> AMP + Octadecanoyl-ACP (n-C18:0ACP) + Diphosphate | cytosol | 6.2.1.20 | WP_006592865.1 | -
AACPS7: Acyl-[acyl-carrier-protein] synthetase  (n-C12:0) | Acyl carrier protein + ATP + Dodecanoate (n-C12:0) -> AMP + Dodecanoyl-ACP (n-C12:0ACP) + Diphosphate | cytosol | 6.2.1. | WP_006592865.1 | -
3OAS140: 3-oxoacyl-[acyl-carrier-protein] synthase (n-C14:0) | Dodecanoyl-ACP (n-C12:0ACP) + H+ + Malonyl-[acyl-carrier protein] -> 3-Oxotetradecanoyl-[acyl-carrier protein] + Acyl carrier protein + CO2 | cytosol | 2.3.1.86 | WP_006591658.1 | -
3OAR140: 3-oxoacyl-[acyl-carrier-protein] reductase (n-C14:0) | 3-Oxotetradecanoyl-[acyl-carrier protein] + H+ + NADPH <-> (R)-3-Hydroxytetradecanoyl-[acyl-carrier protein] + NADP+ | cytosol | 2.3.1.86 | WP_006593139.1 or WP_006593209.1 | -
AACPS8: Acyl-[acyl-carrier-protein] synthetase  (n-C10:0) | Acyl carrier protein + ATP + Decanoate (n-C10:0) -> AMP + Decanoyl-ACP (n-C10:0ACP) + Diphosphate | cytosol | 6.2.1.20 | WP_006592865.1 | -
3OAS120: 3-oxoacyl-[acyl-carrier-protein] synthase (n-C12:0) | Decanoyl-ACP (n-C10:0ACP) + H+ + Malonyl-[acyl-carrier protein] -> 3-Oxododecanoyl-[acyl-carrier protein] + Acyl carrier protein + CO2 | cytosol | 2.3.1.86 | WP_006591658.1 | -
3OAR120: 3-oxoacyl-[acyl-carrier-protein] reductase (n-C12:0) | 3-Oxododecanoyl-[acyl-carrier protein] + H+ + NADPH <-> (R)-3-Hydroxydodecanoyl-[acyl-carrier protein] + NADP+ | cytosol | 2.3.1.86 | WP_006593139.1 or WP_006593209.1 | -
AACPS9: Acyl-[acyl-carrier-protein] synthetase  (n-C8:0) | Acyl carrier protein + ATP + Octanoate (n-C8:0) -> AMP + Octanoyl-ACP (n-C8:0ACP) + Diphosphate | cytosol | 6.2.1. | WP_006592865.1 | -
3OAS100: 3-oxoacyl-[acyl-carrier-protein] synthase (n-C10:0) | H+ + Malonyl-[acyl-carrier protein] + Octanoyl-ACP (n-C8:0ACP) -> 3-Oxodecanoyl-[acyl-carrier protein] + Acyl carrier protein + CO2 | cytosol | 2.3.1.86 | WP_006591658.1 | -
3OAR100: 3-oxoacyl-[acyl-carrier-protein] reductase (n-C10:0) | 3-Oxodecanoyl-[acyl-carrier protein] + H+ + NADPH <-> (R)-3-Hydroxydecanoyl-[acyl-carrier protein] + NADP+ | cytosol | 2.3.1.86 | WP_006593139.1 or WP_006593209.1 | -
ALAALAr: D-alanine-D-alanine ligase (reversible) | 2 D-Alanine + ATP <-> ADP + D-Alanyl-D-alanine + H+ + Phosphate | cytosol | 6.3.2.4 | WP_006594551.1 | -
UGMDDS: UDP-N-acetylmuramoyl-L-alanyl-D-glutamyl-meso-2,6-diaminopimeloyl-D-alanyl-D-alanine synthetase | D-Alanyl-D-alanine + ATP + UDP-N-acetylmuramoyl-L-alanyl-D-gamma-glutamyl-meso-2,6-diaminopimelate -> ADP + H+ + Phosphate + UDP-N-acetylmuramoyl-L-alanyl-D-glutamyl-meso-2,6-diaminopimeloyl-D-alanyl-D-alanine | cytosol | 6.3.2.10 | WP_006592835.1 | -
PAPPT3: Phospho-N-acetylmuramoyl-pentapeptide-transferase (meso-2,6-diaminopimelate) | Undecaprenyl phosphate + UDP-N-acetylmuramoyl-L-alanyl-D-glutamyl-meso-2,6-diaminopimeloyl-D-alanyl-D-alanine -> Undecaprenyl-diphospho-N-acetylmuramoyl-L-alanyl-D-glutamyl-meso-2,6-diaminopimeloyl-D-alanyl-D-alanine + UMP | cytosol | 2.7.8.13 | WP_006592834.1 | -
UAGPT3: UDP-N-acetylglucosamine-N-acetylmuramyl-(pentapeptide)pyrophosphoryl-undecaprenol N-acetylglucosamine transferase | UDP-N-acetyl-D-glucosamine + Undecaprenyl-diphospho-N-acetylmuramoyl-L-alanyl-D-glutamyl-meso-2,6-diaminopimeloyl-D-alanyl-D-alanine -> H+ + Undecaprenyl-diphospho-N-acetylmuramoyl-(N-acetylglucosamine)-L-ala-D-glu-meso-2,6-diaminopimeloyl-D-ala-D-ala + UDP | cytosol | 2.4.1.227 | WP_006592831.1 | -
UAAGMDt: PBP substrate translocator | Undecaprenyl-diphospho-N-acetylmuramoyl-(N-acetylglucosamine)-L-ala-D-glu-meso-2,6-diaminopimeloyl-D-ala-D-ala [cytosol] <-> Undecaprenyl-diphospho-N-acetylmuramoyl-(N-acetylglucosamine)-L-ala-D-glu-meso-2,6-diaminopimeloyl-D-ala-D-ala [extracellular space] | several | - | WP_083876088.1 | -
MPTG2ex: Murein polymerizing transglycosylase 2 (three linked units) | Two linked disacharide pentapeptide murein units (uncrosslinked, middle of chain) + Undecaprenyl-diphospho-N-acetylmuramoyl-(N-acetylglucosamine)-L-ala-D-glu-meso-2,6-diaminopimeloyl-D-ala-D-ala -> H+ + Three linked disacharide pentapeptide murein units (uncrosslinked, middle of chain) + Undecaprenyl diphosphate | extracellular space | - | WP_006592439.1 | -
MCTP2Aex: Murein crosslinking transpeptidase 1A:(A2pm->D-ala) (periplasm) | Three linked disacharide pentapeptide murein units (uncrosslinked, middle of chain) -> 2 D-Alanine + Three disacharide linked murein units (pentapeptide crosslinked tetrapeptide (A2pm->D-ala) tetrapeptide corsslinked tetrapeptide (A2pm->D-ala)) (middle of chain) | extracellular space | - | WP_006592439.1 | -
MPTGex: Murein polymerizing transglycosylase | 2 Undecaprenyl-diphospho-N-acetylmuramoyl-(N-acetylglucosamine)-L-ala-D-glu-meso-2,6-diaminopimeloyl-D-ala-D-ala -> 2 H+ + Two linked disacharide pentapeptide murein units (uncrosslinked, middle of chain) + 2 Undecaprenyl diphosphate | extracellular space | - | WP_006592439.1 | -
MCTP1Aex: Murein crosslinking transpeptidase 1A:(A2pm->D-ala) (periplasm) | Two linked disacharide pentapeptide murein units (uncrosslinked, middle of chain) -> D-Alanine + Two disacharide linked murein units, pentapeptide crosslinked tetrapeptide (A2pm->D-ala) (middle of chain) | extracellular space | - | WP_006592439.1 | -
MCTP1Bex: Murein crosslinking transpeptidase 1B:(A2pm->A2pm) (periplasm) | Two linked disacharide pentapeptide murein units (uncrosslinked, middle of chain) -> D-Alanyl-D-alanine + Two disacharide linked murein units, pentapeptide corsslinked tripeptide (A2pm->A2pm) (middle of chain) | extracellular space | - | WP_006592439.1 | -
ETHAAL: Ethanolamine ammonia-lyase | Ethanolamine -> Acetaldehyde + Ammonium | cytosol | 4.3.1.7 | WP_006594412.1 and WP_006594413.1 | -
FACOAL100t2pp: Fatty-acid-CoA ligase (decanoate transport via vectoral Co-A coupling) | ATP [cytosol] + CoA [cytosol] + Decanoate (n-C10:0) [periplasm] + H+ [periplasm] -> AMP [cytosol] + Decanoyl-CoA (n-C10:0CoA) [cytosol] + H+ [cytosol] + Diphosphate [cytosol] | several | - | WP_006590776.1 or WP_006591515.1 or WP_006592559.1 or WP_006594404.1 or WP_006594786.1 | -
FACOAE100: Fatty-acid-CoA thioesterase (decanoate) | Decanoyl-CoA (n-C10:0CoA) + H2O -> CoA + Decanoate (n-C10:0) + H+ | cytosol | 3.1.2.2 | WP_006594856.1 | -
FACOAL120t2pp: Fatty-acid-CoA ligase (dodecanoate transport via vectoral Co-A coupling) | ATP [cytosol] + CoA [cytosol] + Dodecanoate (n-C12:0) [periplasm] + H+ [periplasm] -> AMP [cytosol] + Dodecanoyl-CoA (n-C12:0CoA) [cytosol] + H+ [cytosol] + Diphosphate [cytosol] | several | - | WP_006590776.1 or WP_006591515.1 or WP_006592559.1 or WP_006594404.1 or WP_006594786.1 | -
FACOAE120: Fatty-acid-CoA thioesterase (dodecanoate) | Dodecanoyl-CoA (n-C12:0CoA) + H2O -> CoA + Dodecanoate (n-C12:0) + H+ | cytosol | 3.1.2.2 | WP_006594856.1 | -
FACOAL140t2pp: Fatty-acid-CoA ligase (tetradecanoate transport via vectoral Co-A coupling) | ATP [cytosol] + CoA [cytosol] + H+ [periplasm] + Tetradecanoate (n-C14:0) [periplasm] -> AMP [cytosol] + H+ [cytosol] + Diphosphate [cytosol] + Tetradecanoyl-CoA (n-C14:0CoA) [cytosol] | several | - | WP_006590776.1 or WP_006591515.1 or WP_006592559.1 or WP_006594404.1 or WP_006594786.1 | -
FACOAE140: Fatty-acid-CoA thioesterase (tetradecanoate) | H2O + Tetradecanoyl-CoA (n-C14:0CoA) -> CoA + H+ + Tetradecanoate (n-C14:0) | cytosol | 3.1.2.2 | WP_006594856.1 | -
FACOAL141t2pp: Fatty-acid-CoA ligase (tetradecenoate transport via vectoral Co-A coupling) | ATP [cytosol] + CoA [cytosol] + H+ [periplasm] + Tetradecenoate (n-C14:1) [periplasm] -> AMP [cytosol] + H+ [cytosol] + Diphosphate [cytosol] + Tetradecenoyl-CoA (n-C14:1CoA) [cytosol] | several | - | WP_006591515.1 or WP_006592559.1 or WP_006594404.1 or WP_006594786.1 | -
FACOAE141: Fatty-acid-CoA thioesterase (tetradecenoate) | H2O + Tetradecenoyl-CoA (n-C14:1CoA) -> CoA + H+ + Tetradecenoate (n-C14:1) | cytosol | - | WP_006594856.1 | -
FACOAL160t2pp: Fatty-acid-CoA ligase (hexadecanoate transport via vectoral Co-A coupling) | ATP [cytosol] + CoA [cytosol] + H+ [periplasm] + Hexadecanoate (n-C16:0) [periplasm] -> AMP [cytosol] + H+ [cytosol] + Palmitoyl-CoA (n-C16:0CoA) [cytosol] + Diphosphate [cytosol] | several | - | WP_006590776.1 or WP_006591515.1 or WP_006592559.1 or WP_006594404.1 or WP_006594786.1 | -
FACOAE160: Fatty-acid-CoA thioesterase (hexadecanoate) | H2O + Palmitoyl-CoA (n-C16:0CoA) -> CoA + H+ + Hexadecanoate (n-C16:0) | cytosol | 3.1.2.22 | WP_006594856.1 | -
FACOAL161t2pp: Fatty-acid-CoA ligase (hexadecenoate transport via vectoral Co-A coupling) | ATP [cytosol] + CoA [cytosol] + H+ [periplasm] + Hexadecenoate (n-C16:1) [periplasm] -> AMP [cytosol] + H+ [cytosol] + Hexadecenoyl-CoA (n-C16:1CoA) [cytosol] + Diphosphate [cytosol] | several | - | WP_006591515.1 or WP_006592559.1 or WP_006594404.1 or WP_006594786.1 | -
FACOAE161: Fatty-acid-CoA thioesterase (hexadecenoate) | H2O + Hexadecenoyl-CoA (n-C16:1CoA) -> CoA + H+ + Hexadecenoate (n-C16:1) | cytosol | - | WP_006594856.1 | -
FACOAL180t2pp: Fatty-acid-CoA ligase (octadecanoate transport via vectoral Co-A coupling) | ATP [cytosol] + CoA [cytosol] + H+ [periplasm] + Octadecanoate (n-C18:0) [periplasm] -> AMP [cytosol] + H+ [cytosol] + Diphosphate [cytosol] + Stearoyl-CoA (n-C18:0CoA) [cytosol] | several | - | WP_006591515.1 or WP_006592559.1 or WP_006594404.1 or WP_006594786.1 | -
FACOAE180: Fatty-acid-CoA thioesterase (octadecanoate) | H2O + Stearoyl-CoA (n-C18:0CoA) -> CoA + H+ + Octadecanoate (n-C18:0) | cytosol | 3.1.2.2 | WP_006594856.1 | -
FACOAL181t2pp: Fatty-acid-CoA ligase (octadecenoate transport via vectoral Co-A coupling) | ATP [cytosol] + CoA [cytosol] + H+ [periplasm] + Octadecenoate (n-C18:1) [periplasm] -> AMP [cytosol] + H+ [cytosol] + Octadecenoyl-CoA (n-C18:1CoA) [cytosol] + Diphosphate [cytosol] | several | - | WP_006591515.1 or WP_006592559.1 or WP_006594404.1 or WP_006594786.1 | -
FACOAE181: Fatty-acid-CoA thioesterase (octadecenoate) | H2O + Octadecenoyl-CoA (n-C18:1CoA) -> CoA + H+ + Octadecenoate (n-C18:1) | cytosol | - | WP_006594856.1 | -
FACOAL60t2pp: Fatty-acid-CoA ligase (hexanoate transport via vectoral Co-A coupling) | ATP [cytosol] + CoA [cytosol] + H+ [periplasm] + Hexanoate (n-C6:0) [periplasm] -> AMP [cytosol] + H+ [cytosol] + Hexanoyl-CoA (n-C6:0CoA) [cytosol] + Diphosphate [cytosol] | several | - | WP_006590776.1 or WP_006591515.1 or WP_006592559.1 or WP_006594404.1 or WP_006594786.1 | -
FACOAE60: Fatty-acid-CoA thioesterase (hexanoate) | H2O + Hexanoyl-CoA (n-C6:0CoA) -> CoA + H+ + Hexanoate (n-C6:0) | cytosol | - | WP_006594856.1 | -
FACOAL80t2pp: Fatty-acid-CoA ligase (octanoate transport via vectoral Co-A coupling) | ATP [cytosol] + CoA [cytosol] + H+ [periplasm] + Octanoate (n-C8:0) [periplasm] -> AMP [cytosol] + H+ [cytosol] + Octanoyl-CoA (n-C8:0CoA) [cytosol] + Diphosphate [cytosol] | several | - | WP_006590776.1 or WP_006591515.1 or WP_006592559.1 or WP_006594404.1 or WP_006594786.1 | -
FACOAE80: Fatty-acid-CoA thioesterase (octanoate) | H2O + Octanoyl-CoA (n-C8:0CoA) -> CoA + H+ + Octanoate (n-C8:0) | cytosol | - | WP_006594856.1 | -
G1PACT: Glucosamine-1-phosphate N-acetyltransferase | Acetyl-CoA + D-Glucosamine 1-phosphate -> N-Acetyl-D-glucosamine 1-phosphate + CoA + H+ | cytosol | 2.3.1.157 | WP_006590533.1 | -
UAGDP: UDP-N-acetylglucosamine diphosphorylase | N-Acetyl-D-glucosamine 1-phosphate + H+ + UTP -> Diphosphate + UDP-N-acetyl-D-glucosamine | cytosol | 2.7.7.23 | WP_006590533.1 | -
UAGCVT: UDP-N-acetylglucosamine 1-carboxyvinyltransferase | Phosphoenolpyruvate + UDP-N-acetyl-D-glucosamine -> Phosphate + UDP-N-acetyl-3-O-(1-carboxyvinyl)-D-glucosamine | cytosol | 2.5.1.7 | WP_006591277.1 | -
UAPGR: UDP-N-acetylenolpyruvoylglucosamine reductase | H+ + NADPH + UDP-N-acetyl-3-O-(1-carboxyvinyl)-D-glucosamine -> NADP+ + UDP-N-acetylmuramate | cytosol | 1.3.1.98 | WP_006590702.1 | -
UAMAS: UDP-N-acetylmuramoyl-L-alanine synthetase | L-Alanine + ATP + UDP-N-acetylmuramate -> ADP + H+ + Phosphate + UDP-N-acetylmuramoyl-L-alanine | cytosol | 6.3.2.8 | WP_006592830.1 | -
UAMAGS: UDP-N-acetylmuramoyl-L-alanyl-D-glutamate synthetase | ATP + D-Glutamate + UDP-N-acetylmuramoyl-L-alanine -> ADP + H+ + Phosphate + UDP-N-acetylmuramoyl-L-alanyl-D-glutamate | cytosol | 6.3.2.9 | WP_006592833.1 | -
UAAGDS: UDP-N-acetylmuramoyl-L-alanyl-D-glutamyl-meso-2,6-diaminopimelate synthetase | Meso-2,6-Diaminoheptanedioate + ATP + UDP-N-acetylmuramoyl-L-alanyl-D-glutamate -> ADP + H+ + Phosphate + UDP-N-acetylmuramoyl-L-alanyl-D-gamma-glutamyl-meso-2,6-diaminopimelate | cytosol | 6.3.2.13 | WP_006592836.1 or WP_006593879.1 | -
G1PCTYT: Alpha-D-glucose cytidylyltransferase | CTP + D-Glucose 1-phosphate + H+ <-> Diphosphate + CDP-glucose | cytosol | 2.7.7.33 | WP_006592966.1 | -
CDPGLC46DH: CDP glucose 4 6 dehydratase | CDP-glucose -> H2O + CDP-4-dehydro-6-deoxy-D-glucose | cytosol | 4.2.1.45 | - | -
CDP4D6DGLCRx: CDP 4 dehydro 6 deoxyglucose reductase | H+ + NADH + CDP-4-dehydro-6-deoxy-D-glucose -> H2O + NAD+ + CDP-4-dehydro-3-6-dideoxy-D-glucose | cytosol | - | - | -
CDPABEQS: CDP abequose synthase | H+ + NADH + CDP-4-dehydro-3-6-dideoxy-D-glucose -> NAD+ + CDP-abequose | cytosol | - | - | -
UDCPAT: Abequosyl transferase | CDP-abequose + Undecaprenyl diphosphate galactose-rhamnose-mannose -> CDP + H+ + Undecaprenyl diphosphate galactose-rhamnose-mannose-abequose | cytosol | - | - | -
OACT: O-antigen Acetyl-Transferase | Acetyl-CoA + Undecaprenyl diphosphate galactose-rhamnose-mannose-abequose -> CoA + Undecaprenyl diphosphate galactose-rhamnose-mannose-abequose-acetyl | cytosol | - | - | -
G1PTT: Glucose-1-phosphate thymidylyltransferase | DTTP + D-Glucose 1-phosphate + H+ -> DTDPglucose + Diphosphate | cytosol | 2.7.7.24 | WP_006590554.1 or WP_006592966.1 | -
TDPGDH: DTDPglucose 4,6-dehydratase | DTDPglucose -> DTDP-4-dehydro-6-deoxy-D-glucose + H2O | cytosol | 4.2.1.46 | WP_006590553.1 or WP_006593628.1 or WP_006593632.1 | -
TDPDRE: DTDP-4-dehydrorhamnose 3,5-epimerase | DTDP-4-dehydro-6-deoxy-D-glucose -> DTDP-4-dehydro-6-deoxy-L-mannose | cytosol | 5.1.3.13 | WP_006592964.1 | -
TDPDRR: DTDP-4-dehydrorhamnose reductase | DTDP-4-dehydro-6-deoxy-L-mannose + H+ + NADPH -> DTDP-L-rhamnose + NADP+ | cytosol | 1.1.1.133 | WP_006590552.1 | -
UDCPRT: Rhamnosyl transferase | DTDP-L-rhamnose + Undecaprenyl diphosphate galactose -> DTDP + H+ + Undecaprenyl diphosphate galactose-rhamnose | cytosol | - | - | -
UDCPMT: Mannosyl transferase | GDP-D-mannose + Undecaprenyl diphosphate galactose-rhamnose -> GDP + H+ + Undecaprenyl diphosphate galactose-rhamnose-mannose | cytosol | - | - | -
GALUi: UTP-glucose-1-phosphate uridylyltransferase (irreversible) | D-Glucose 1-phosphate + H+ + UTP -> Diphosphate + UDPglucose | cytosol | 2.7.7.9 | WP_006591734.1 | -
UDPGD: UDPglucose 6-dehydrogenase | H2O + 2 NAD+ + UDPglucose -> 3 H+ + 2 NADH + UDP-D-glucuronate | cytosol | 1.1.1.22 | WP_006593962.1 or WP_040562993.1 | -
GF6PTA: Glutamine-fructose-6-phosphate transaminase | D-Fructose 6-phosphate + L-Glutamine -> D-Glucosamine 6-phosphate + L-Glutamate | cytosol | 2.6.1.16 | WP_006590626.1 or WP_006591827.1 | -
PGAMT: Phosphoglucosamine mutase | D-Glucosamine 1-phosphate <-> D-Glucosamine 6-phosphate | cytosol | 5.4.2.10 | - | -
GLUR: Glutamate racemase | D-Glutamate <-> L-Glutamate | cytosol | 5.1.1.3 | WP_006594278.1 | -
MAN1PT2: Mannose-1-phosphate guanylyltransferase (GDP) | GDP + H+ + D-Mannose 1-phosphate -> GDP-D-mannose + Phosphate | cytosol | 2.7.7.22 | WP_006593280.1 | -
MI1PP: Myo-inositol 1-phosphatase | H2O + 1D-myo-Inositol 1-phosphate -> Myo-Inositol + Phosphate | cytosol | 3.1.3.25 | WP_006594066.1 or WP_006594350.1 | -
UDCPDP: Undecaprenyl-diphosphatase | H2O + Undecaprenyl diphosphate -> H+ + Phosphate + Undecaprenyl phosphate | cytosol | - | WP_006592477.1 | -
UDCPGT: Undecaprenol-phosphate galactosephosphotransferase | 2 H+ + Undecaprenyl phosphate + UDPgalactose -> UMP + Undecaprenyl diphosphate galactose | cytosol | - | - | -